Pathway: Pinene, camphor and geraniol degradation - Clavibacter californiensis
KEGG pathway ccaf00907
Organism: Clavibacter californiensis (Prokaryotes > Bacteria > Actinomycetota > Clavibacter)
Genes are placed on KEGG's reference pathway by orthology. The organism may not use every step.
Only part of this genome's gene assignments is listed here.
Class: Metabolism > Metabolism of terpenoids and polyketides

Reactions:
- 7-Methyl-3-oxo-6-octenoyl-CoA => 5-Methylhex-4-enoyl-CoA. 7-Methyl-3-oxo-6-octenoyl-CoA + CoA <=> 5-Methylhex-4-enoyl-CoA + Acetyl-CoA (R08091, EC 2.3.1.16). Catalysed by acetyl-CoA acyltransferase: FGD68_10740.
- 5-Methyl-3-oxo-4-hexenoyl-CoA => 3-Methylcrotonyl-CoA. 5-Methyl-3-oxo-4-hexenoyl-CoA + CoA <=> 3-Methylcrotonyl-CoA + Acetyl-CoA (R08095, EC 2.3.1.16). Catalysed by acetyl-CoA acyltransferase: FGD68_10740.
